Selenocompound metabolism - Metamycoplasma canadense
KEGG pathway mcan00450
Organism: Metamycoplasma canadense (Prokaryotes > Bacteria > Mycoplasmatota > Metamycoplasma)
The steps and any description are KEGG's general ones. This genome's genes are matched to them by orthology.
Only part of this genome's gene assignments is listed here.
Class: Metabolism > Metabolism of other amino acids

Reactions:
  L-Selenocysteine => L-Alanine + Hydrogen selenide. L-Selenocysteine + Reduced acceptor <=> Hydrogen selenide + L-Alanine + Acceptor (R03599, EC 4.4.1.16). Catalysed by cysteine desulfurase / selenocysteine lyase: csdA (MCAN360_0070).
  L-Selenomethionine => Selenomethionyl-tRNA(Met). ATP + L-Selenomethionine + tRNA(Met) <=> AMP + Diphosphate + Selenomethionyl-tRNA(Met) (R04773, EC 6.1.1.10). Catalysed by methionyl-tRNA synthetase: metG (MCAN360_0617).
  Selenite => Hydrogen selenide. Hydrogen selenide + 3 NADP+ + 3 H2O <=> Selenite + 3 NADPH + 5 H+ (R03596, EC 1.8.1.9). Catalysed by thioredoxin reductase (NADPH): trxB (MCAN360_0712).
  Methylselenic acid => Methaneselenol. 2 NADPH + 2 H+ + Methylselenic acid <=> 2 NADP+ + 2 H2O + Methaneselenol (R09372, EC 1.8.1.9). Catalysed by thioredoxin reductase (NADPH): trxB.
